One subsystem of EMBL GEMs Legionella gratiana Lyon 8420412, a genome-scale metabolic model of Legionella gratiana Lyon 8420412: 5 reactions and 3 genes.
The model file names no subsystems; reactions are grouped by the subsystem or pathway that their identifiers have in BiGG, VMH, KEGG or MetaCyc, so a group may be only a fragment of its pathway.

1. 3-hydroxyacyl-CoA dehydratase (3-hydroxyisobutyryl-CoA) (mitochondria), EC 4.2.1.17
   H2O + 2-Methylprop-2-enoyl-CoA => (S)-3-Hydroxyisobutyryl-CoA  (cytosol)

2. 2 Methylprop 2 enoyl CoA  2 Methylbut 2 enoyl CoA, EC 4.2.1.17
   H2O + Trans-2-Methylbut-2-enoyl-CoA <=> (S)-3-Hydroxy-2-methylbutyryl-CoA  (cytosol)

3. 3 hydroxyacyl CoA dehydrogenase  2 Methylacetoacetyl CoA, EC 1.1.1.35
   Nicotinamide adenine dinucleotide + (S)-3-Hydroxy-2-methylbutyryl-CoA <=> H+ + Nicotinamide adenine dinucleotide - reduced + 2-Methyl-3-acetoacetyl-CoA  (cytosol)
   Genes: WP_058499678.1

4. 2-Methylacetyl-CoA thiolase, EC 2.3.1.9
   Coenzyme A + 2-Methyl-3-acetoacetyl-CoA => Acetyl-CoA + Propanoyl-CoA  (cytosol)
   Genes: WP_058497484.1 or WP_058499677.1

5. 2-oxoisovalerate dehydrogenase (acylating; 3-methyl-2-oxopentanoate), EC 1.2.1.25
   (S)-3-Methyl-2-oxopentanoate + Coenzyme A + Nicotinamide adenine dinucleotide => CO2 + Nicotinamide adenine dinucleotide - reduced + 2-Methylbutanoyl-CoA  (cytosol)

Subsystem: Valine, leucine and isoleucine degradation